AGORA2 Streptococcus sp I G2: Vitamin B6 metabolism
Organism: Streptococcus sp I G2
3 reactions and 2 genes.

1. 4-Hydroxy-L-threonine synthase, EC 4.2.3.1
   H2O + O-Phospho-4-hydroxy-L-threonine → 4-Hydroxy-L-threonine + phosphate  (cytosol)
   Genes: 1156431.4.peg.1524
   MetaNetX MNXR239

2. Erythrose 4-phosphate dehydrogenase, EC 1.2.1.72
   D-Erythrose 4-phosphate + H2O + NAD+ ⇌ 4-Phospho-D-erythronate + 2 H+ + NADH  (cytosol)
   Genes: 1156431.4.peg.1218
   MetaNetX MNXR1822

3. Pyridoxine biosynthesis glutamine amidotransferase, EC 2.4.2.-
   Glyceraldehyde 3-phosphate + L-glutamine + D-ribulose 5-phosphate(2-) → L-glutamate + 3 H2O + H+ + phosphate + Pyridoxal 5-phosphate  (cytosol)
   MetaNetX MNXR79873